Pathway: Pentose and glucuronate interconversions - Qingshengfaniella alkalisoli
KEGG pathway lit00040
Organism: Qingshengfaniella alkalisoli (Prokaryotes > Bacteria > Alphaproteobacteria > Qingshengfaniella)
The steps and any description are KEGG's general ones. This genome's genes are matched to them by orthology.
Only part of this genome's gene assignments is listed here.
Class: Metabolism > Carbohydrate metabolism

Reactions
  UDP-glucose <=> UDP-glucuronate. UDP-glucose + H2O + 2 NAD+ <=> UDP-glucuronate + 2 NADH + 2 H+ (R00286, EC 1.1.1.22). Catalysed by UDPglucose 6-dehydrogenase: FPZ52_00955.
  D-Xylulose <=> D-Xylulose 5-phosphate. ATP + D-Xylulose <=> ADP + D-Xylulose 5-phosphate (R01639, EC 2.7.1.17). Catalysed by xylulokinase: xylB (FPZ52_01960).
  D-Glucose 1-phosphate => UDP-glucose. UTP + D-Glucose 1-phosphate <=> Diphosphate + UDP-glucose (R00289, EC 2.7.7.9). Catalysed by UTP--glucose-1-phosphate uridylyltransferase: galU (FPZ52_17475).
  D-Mannonate <=> 2-Dehydro-3-deoxy-D-gluconate. D-Mannonate <=> 2-Dehydro-3-deoxy-D-gluconate + H2O (R05606, EC 4.2.1.8). Catalysed by mannonate dehydratase: uxuA (FPZ52_13315).
  3-Dehydro-L-gulonate => 3-Dehydro-L-gulonate 6-phosphate. 3-Dehydro-L-gulonate + ATP <=> 3-Dehydro-L-gulonate 6-phosphate + ADP (R07127, EC 2.7.1.53). Catalysed by L-xylulokinase: FPZ52_12455.
  L-Xylulose <=> L-Xylulose 5-phosphate. ATP + L-Xylulose <=> ADP + L-Xylulose 5-phosphate (R01901, EC 2.7.1.53). Catalysed by L-xylulokinase: FPZ52_12455.
  L-Xylulose <=> L-Lyxose (R01906, EC 5.3.1.-). Catalysed by L-rhamnose isomerase / sugar isomerase: rhaI (FPZ52_18745).
  2,5-Dioxopentanoate => 2-Oxoglutarate. 2,5-Dioxopentanoate + NADP+ + H2O <=> 2-Oxoglutarate + NADPH + H+ (R00264, EC 1.2.1.26). Catalysed by 2,5-dioxopentanoate dehydrogenase: FPZ52_17650.
  D-Xylose <=> D-Xylulose (R01432, EC 5.3.1.5). Catalysed by xylose isomerase: xylA (FPZ52_01955).
  5-Dehydro-4-deoxy-D-glucuronate <=> (4S)-4,6-Dihydroxy-2,5-dioxohexanoate (R04383, EC 5.3.1.17). Catalysed by 4-deoxy-L-threo-5-hexosulose-uronate ketol-isomerase: kduI (FPZ52_14320).
  2-Dehydro-3-deoxy-D-gluconate <=> (4S)-4,6-Dihydroxy-2,5-dioxohexanoate. 2-Dehydro-3-deoxy-D-gluconate + NAD+ <=> (4S)-4,6-Dihydroxy-2,5-dioxohexanoate + NADH + H+ (R01542, EC 1.1.1.127). Catalysed by 2-dehydro-3-deoxy-D-gluconate 5-dehydrogenase: kduD (FPZ52_14315).
  D-Ribulose 5-phosphate <=> D-Xylulose 5-phosphate (R01529, EC 5.1.3.1). Catalysed by ribulose-phosphate 3-epimerase: FPZ52_10930.
  L-Ribulose 5-phosphate <=> D-Xylulose 5-phosphate (R05850, EC 5.1.3.4). Catalysed by L-ribulose-5-phosphate 4-epimerase: araD (FPZ52_12310).
